One subsystem of 228230.4 (emmamglass/ProbioticsAndWomensHealth), a genome-scale metabolic model of Mycolicibacterium canariasense: 12 reactions and 33 genes.
The model file names no subsystems; reactions are grouped by the subsystem or pathway that their identifiers have in BiGG, VMH, KEGG or MetaCyc, so a group may be only a fragment of its pathway.
Identifiers like myn:MyAD_20445 are KEGG genes, often of other species, which seem to stand in for this genome's matching genes.

- N-Succinyl-L-2,6-diaminopimelate + H2O ⇌ Succinate + LL-2,6-Diaminopimelate in the cytosol. N-Succinyl-LL-2,6-diaminoheptanedioate amidohydrolase (EC 3.5.1.18), encoded by myn:MyAD_20445 or hgi:ABY42_18025 or sgg:SGGBAA2069_c18030.
- LL-2,6-Diaminopimelate ⇌ meso-2,6-Diaminopimelate in the cytosol. DAPE (EC 5.1.1.7), encoded by mgro:FZ046_17020.
- meso-2,6-Diaminopimelate + H+ → L-Lysine + CO2 in the cytosol. DAP-decarboxylase (EC 4.1.1.20), encoded by caer:CSV91_01285 or mgro:FZ046_00080 or odi:ODI_R2449 or alo:CRK58265 or myv:G155_21385 or nno:NONO_c61860.
- Saccharopine + H2O + NAD ⇌ NADH + 2-Oxoglutarate + L-Lysine + H+ in the cytosol. N6-(L-1,3-Dicarboxypropyl)-L-Lysine:Nad+ Oxidoreductase (L-Lysine-Forming) (EC 1.5.1.7), encoded by msm:MSMEG_4632.
- L-2-Aminoadipate + 2-Oxoglutarate ⇌ 2-Oxoadipate + L-Glutamate in the cytosol. 2-Aminoadipic Aminotransferase (EC 2.6.1.39), encoded by svu:B1H20_11465 or sgs:AVL59_03210 or dgi:Desgi_0526 or ctm:Cabther_A1999 or dor:Desor_4581 or kbs:EPA93_25850 or sti:Sthe_2225.
- 2-Oxoglutarate + N-Succinyl-L-2,6-diaminopimelate ⇌ N-Succinyl-L-2-amino-6-oxopimelate + L-Glutamate in the cytosol. N-Succinyl-L-2,6-Diaminoheptanedioate:2-Oxoglutarate Amino-Transferase (EC 2.6.1.17), encoded by rha:RHA1_ro10420 or mdx:BTO20_14545 or crd:CRES_0728 or myn:MyAD_22925.
- H2O + Succinyl-CoA + tetrahydrodipicolinate ⇌ N-Succinyl-L-2-amino-6-oxopimelate + CoA in the cytosol. Succinyl-Coa:2,3,4,5-Tetrahydropyridine-2,6-Dicarboxylate N-Succinyltransferase (EC 2.3.1.117), encoded by slau:SLA_1436 or myn:MyAD_20450.
- ATP + meso-2,6-Diaminopimelate + UDP-N-acetylmuramoyl-L-alanyl-D-glutamate → UDP-N-acetylmuramoyl-L-alanyl-D-gamma-glutamyl-meso-2-6-diaminopimelate + ADP + Phosphate + H+ in the cytosol. Udp-N-Acetylmuramoyl-L-Alanyl-D-Glutamate:(L)-Meso-2,6-Diaminoheptanedioate Gamma-Ligase (Adp-Forming) (EC 6.3.2.13), encoded by myn:MyAD_17455.
- Ala-Ala + UDP-N-acetylmuramoyl-L-alanyl-D-gamma-glutamyl-meso-2-6-diaminopimelate + ATP ⇌ UDP-N-acetylmuramoyl-L-alanyl-D-glutamyl-6-carboxy-L-lysyl-D-alanyl- D-alanine + ADP + Phosphate + H+ in the cytosol. UDP-N-acetylmuramoyl-L-alanyl-D-glutamyl-meso-2,6-diaminopimeloyl-D-alanyl-D-alanine synthetase (EC 6.3.2.10, 6.3.2.15), encoded by slac:SKTS_14590 or myn:MyAD_17450 or halk:CUU95_12670 or hmo:HM1_1592 or ttp:E6P07_01950.
- tetrahydrodipicolinate + H2O + Acetyl-CoA ⇌ L-2-Acetamido-6-oxopimelate + CoA in the cytosol. Acetyl-CoA:L-2,3,4,5-tetrahydrodipicolinate N2-acetyltransferase (EC 2.3.1.89), encoded by fsy:FsymDg_1057.
- NAD + tetrahydrodipicolinate ⇌ Dihydrodipicolinate + NADH + H+ in the cytosol. (S)-2,3,4,5-tetrahydropyridine-2,6-dicarboxylate:NAD(P)+ oxidoreductase (EC 1.3.1.26), encoded by mjd:JDM601_2526 or myn:MyAD_21900.
- NADP + tetrahydrodipicolinate ⇌ NADPH + H+ + Dihydrodipicolinate in the cytosol. (S)-2,3,4,5-tetrahydropyridine-2,6-dicarboxylate:NAD(P)+ oxidoreductase (EC 1.3.1.26), encoded by mjd:JDM601_2526 or myn:MyAD_21900.

Genes: myn:MyAD_20445, hgi:ABY42_18025, sgg:SGGBAA2069_c18030, caer:CSV91_01285, mgro:FZ046_00080, odi:ODI_R2449, alo:CRK58265, myv:G155_21385, nno:NONO_c61860, msm:MSMEG_4632, mgro:FZ046_17020, svu:B1H20_11465, sgs:AVL59_03210, dgi:Desgi_0526, ctm:Cabther_A1999, dor:Desor_4581, kbs:EPA93_25850, sti:Sthe_2225, slac:SKTS_14590, myn:MyAD_17450, halk:CUU95_12670, hmo:HM1_1592, ttp:E6P07_01950, rha:RHA1_ro10420, mdx:BTO20_14545, crd:CRES_0728, myn:MyAD_22925, fsy:FsymDg_1057, slau:SLA_1436, myn:MyAD_20450, mjd:JDM601_2526, myn:MyAD_21900, myn:MyAD_17455

Subsystem: Lysine biosynthesis